MapMan bin: Plant reproduction > fertilization > karyogamy factor (GEX1)
Species: Physcomitrium patens
Database: MapMan bin assignment (MapMan store resource 542)
Identifier: 28.3.6
Parent bin: Plant reproduction > fertilization

Genes assigned to this bin (1):
- pp3c8_19560v3.1
